Organism: Acidilutibacter cellobiosedens. Proteins placed by automatic annotation (unreviewed entries).

Sub-pathway: (S)-lactate from pyruvate
Step 1 of 1: L-lactate dehydrogenase (EC 1.1.1.27). Genes: ldh (EQM13_05410, A0A410QAS1)
  (S)-lactate + NAD(+) = pyruvate + NADH + H(+) [RHEA:23444]

Pathway: pyruvate fermentation to lactate (fermentation) in Acidilutibacter cellobiosedens.
